# Tyrosine metabolism - Mycolicibacter hiberniae
KEGG pathway mhib00350
Organism: Mycolicibacter hiberniae (Prokaryotes > Bacteria > Actinomycetota > Mycolicibacter)
Projected from a reference pathway through KEGG orthologs, so not all of it need apply to this organism.
Class: Metabolism > Amino acid metabolism

## Reactions
L-Tyrosine <=> 3-(4-Hydroxyphenyl)pyruvate. L-Tyrosine + 2-Oxoglutarate <=> 3-(4-Hydroxyphenyl)pyruvate + L-Glutamate (R00734, EC 2.6.1.9). Catalysed by histidinol-phosphate aminotransferase: MHIB_01300, hisC_1 (MHIB_16060), hisC_2 (MHIB_25810), pat (MHIB_37250).
Homogentisate => 4-Maleylacetoacetate. Homogentisate + Oxygen <=> 4-Maleylacetoacetate (R02519, EC 1.13.11.5). Catalysed by homogentisate 1,2-dioxygenase: hmgA (MHIB_22670).
3,4-Dihydroxyphenylacetaldehyde => 3,4-Dihydroxyphenylacetate. 3,4-Dihydroxyphenylacetaldehyde + NAD+ + H2O <=> 3,4-Dihydroxyphenylacetate + NADH + H+ (R03300, EC 1.2.1.39). Catalysed by phenylacetaldehyde dehydrogenase: MHIB_29030, MHIB_35150.
3,4-Dihydroxyphenylacetate => Homovanillate. S-Adenosyl-L-methionine + 3,4-Dihydroxyphenylacetate <=> S-Adenosyl-L-homocysteine + Homovanillate (R03304, EC 2.1.1.6). Catalysed by catechol O-methyltransferase: MHIB_13100.
4-Hydroxyphenylacetaldehyde <=> 4-Hydroxyphenylacetate. 4-Hydroxyphenylacetaldehyde + NAD+ + H2O <=> 4-Hydroxyphenylacetate + NADH + H+ (R02695, EC 1.2.1.39). Catalysed by phenylacetaldehyde dehydrogenase: MHIB_29030, MHIB_35150.
2,4-Dihydroxyhept-2-enedioate => Succinate semialdehyde. Succinate semialdehyde + Pyruvate <=> 2,4-Dihydroxyhept-2-enedioate (R01647, EC 4.1.2.52). Catalysed by 4-hydroxy-2-oxoheptanedioate aldolase: MHIB_00180, MHIB_33880, MHIB_41110.
Succinate semialdehyde => Succinate. Succinate semialdehyde + NAD+ + H2O <=> Succinate + NADH + H+ (R00713, EC 1.2.1.16). Catalysed by succinate-semialdehyde dehydrogenase / glutarate-semialdehyde dehydrogenase: MHIB_26980, gabD2_1 (MHIB_30440), gabD1 (MHIB_33000).
Succinate semialdehyde => Succinate. Succinate semialdehyde + NADP+ + H2O <=> Succinate + NADPH + H+ (R00714, EC 1.2.1.16, 1.2.1.79). Catalysed by succinate-semialdehyde dehydrogenase / glutarate-semialdehyde dehydrogenase: MHIB_26980, gabD2_1, gabD1.
Dopamine => 3-Methoxytyramine. S-Adenosyl-L-methionine + Dopamine <=> S-Adenosyl-L-homocysteine + 3-Methoxytyramine (R04301, EC 2.1.1.6). Catalysed by catechol O-methyltransferase: MHIB_13100.
3,4-Dihydroxymandelate <=> 3-Methoxy-4-hydroxymandelate. S-Adenosyl-L-methionine + 3,4-Dihydroxymandelate <=> S-Adenosyl-L-homocysteine + 3-Methoxy-4-hydroxymandelate (R04887, EC 2.1.1.6). Catalysed by catechol O-methyltransferase: MHIB_13100.
L-Noradrenaline => L-Normetanephrine. S-Adenosyl-L-methionine + L-Noradrenaline <=> S-Adenosyl-L-homocysteine + L-Normetanephrine (R02534, EC 2.1.1.6). Catalysed by catechol O-methyltransferase: MHIB_13100.
L-Adrenaline => L-Metanephrine. S-Adenosyl-L-methionine + L-Adrenaline <=> S-Adenosyl-L-homocysteine + L-Metanephrine (R02920, EC 2.1.1.6). Catalysed by catechol O-methyltransferase: MHIB_13100.
3,4-Dihydroxyphenylethyleneglycol <=> 3,4-Dihydroxymandelaldehyde. 3,4-Dihydroxyphenylethyleneglycol + NAD+ <=> 3,4-Dihydroxymandelaldehyde + NADH + H+ (R04880, EC 1.1.1.1). Catalysed by alcohol dehydrogenase: MHIB_18460; S-(hydroxymethyl)glutathione dehydrogenase / alcohol dehydrogenase: MHIB_30120, MHIB_33530; alcohol dehydrogenase, propanol-preferring: adhA (MHIB_14250).
3,4-Dihydroxyphenylethyleneglycol => 3-Methoxy-4-hydroxyphenylethyleneglycol. S-Adenosyl-L-methionine + 3,4-Dihydroxyphenylethyleneglycol <=> S-Adenosyl-L-homocysteine + 3-Methoxy-4-hydroxyphenylethyleneglycol (R04881, EC 2.1.1.6). Catalysed by catechol O-methyltransferase: MHIB_13100.
